Archaeal ribosomal proteins in Pseudoalteromonas phenolica KCTC 12086

Genome GCF_001444405.1 (Gammaproteobacteria); 1 of 33 orthologous groups present.

- RPL40A, Ribosomal protein L40E (COG1552): PP2015_RS05460 (WP_058029310.1, 579 aa)
Not found in this genome: Rpl7Ae (COG1358), RPP1A (COG2058), RPL13 (COG4352), RPL14A (COG2163), RPL15A (COG1632), RPL18A (COG1727), RPL19A (COG2147), RPL20A (COG2157), RPL21A (COG2139), RPL24A (COG2075), RPL30E (COG1911), RPL31A (COG2097), Rpl32e (COG1717), RPL34A (COG2174), Rpl35A (COG2451), RPL43A (COG1997), RPL37A (COG2126), RPL39 (COG2167), RPL42A (COG1631), RPS3A (COG1890), RPS4A (COG1471), RPS6A (COG2125), RPS8A (COG2007), RPS17A (COG1383), RPS19A (COG2238), RPS24A (COG2004), RPS25 (COG4901), RPS26B (COG4830), RPS27ae (COG1998), RPS27A (COG2051), RPS28A (COG2053), RPS30 (COG4919)
